L-proline biosynthesis in Hyphomicrobium sulfonivorans

Class: Amino-acid biosynthesis. Proteins placed by automatic annotation (unreviewed entries).

Sub-pathway: L-glutamate 5-semialdehyde from L-glutamate
Step 1 of 2: glutamate 5-kinase (EC 2.7.2.11). Genes: proB (APY04_2681, A0A125NU81)
  L-glutamate + ATP = L-glutamyl 5-phosphate + ADP [RHEA:14877]
Step 2 of 2: glutamate-5-semialdehyde dehydrogenase (EC 1.2.1.41). Genes: proA (APY04_2682, A0A125NU80)
  L-glutamate 5-semialdehyde + phosphate + NADP(+) = L-glutamyl 5-phosphate + NADPH + H(+) [RHEA:19541]

Sub-pathway: L-proline from L-glutamate 5-semialdehyde
Step 1 of 1: pyrroline-5-carboxylate reductase (EC 1.5.1.2). Genes: proC (APY04_3456, A0A109B901)
  L-proline + NADP(+) = (S)-1-pyrroline-5-carboxylate + NADPH + 2 H(+) [RHEA:14109]
  L-proline + NAD(+) = (S)-1-pyrroline-5-carboxylate + NADH + 2 H(+) [RHEA:14105]
